ecModel_batch_improved (Yeast-Species-GEMs, ec_Eremothecium_sinecaudum_GEM): Phenylalanine, tyrosine and tryptophan biosynthesis
Organism: Eremothecium sinecaudum
36 reactions and 15 genes.

reaction | equation | compartment | EC | gene rule | PMID
r_0566: indole-3-glycerol-phosphate synthase | 1-(2-carboxyphenylamino)-1-deoxy-D-ribulose 5-phosphate + H+ → 1-C-(indol-3-yl)glycerol 3-phosphate + CO2 + H2O | cytoplasm | 4.1.1.48, 4.1.3.27 | A0A0X8HUA9_9SACH | -
r_1055No1: tryptophan synthase (indoleglycerol phosphate) (No1) | 1-C-(indol-3-yl)glycerol 3-phosphate + L-serine + 0.012456 prot_A0A0X8HU72 → glyceraldehyde 3-phosphate + H2O + L-tryptophan | cytoplasm | - | A0A0X8HU72_9SACH | -
r_1056: tryptophan transaminase | 2-oxoglutarate + L-tryptophan → indole-3-pyruvate + L-glutamate | cytoplasm | 2.6.1.39, 2.6.1.57 | A0A0X8HUV6_9SACH | -
r_0018: 2-aminoadipate transaminase | 2-oxoadipic acid + L-glutamate → 2-oxoglutarate + L-2-aminoadipate | cytoplasm | 2.6.1.39, 2.6.1.57, 2.6.1.7 | A0A0X8HUV6_9SACH or A0A109UXD9_9SACH | -
r_0851: phenylalanine transaminase | 2-oxoglutarate + L-phenylalanine → keto-phenylpyruvate + L-glutamate | cytoplasm | 2.6.1.39, 2.6.1.57 | A0A0X8HUV6_9SACH | -
r_0851_REV: phenylalanine transaminase (reversible) | keto-phenylpyruvate + L-glutamate → 2-oxoglutarate + L-phenylalanine | cytoplasm | 2.6.1.39, 2.6.1.57 | A0A0X8HUV6_9SACH | -
r_0018_REV: 2-aminoadipate transaminase (reversible) | 2-oxoglutarate + L-2-aminoadipate → 2-oxoadipic acid + L-glutamate | cytoplasm | 2.6.1.39, 2.6.1.57, 2.6.1.7 | A0A0X8HUV6_9SACH or A0A109UXD9_9SACH | -
r_0538: histidinol-phosphate transaminase | 3-(imidazol-4-yl)-2-oxopropyl dihydrogen phosphate + L-glutamate → 2-oxoglutarate + L-histidinol phosphate | cytoplasm | 2.6.1.9 | A0A109UZY9_9SACH | -
r_1063_REV: tyrosine transaminase (reversible) | 2-oxoglutarate + L-tyrosine → 3-(4-hydroxyphenyl)pyruvate + L-glutamate | cytoplasm | 2.6.1.39, 2.6.1.57 | A0A0X8HUV6_9SACH | -
r_1063: tyrosine transaminase | 3-(4-hydroxyphenyl)pyruvate + L-glutamate → 2-oxoglutarate + L-tyrosine | cytoplasm | 2.6.1.39, 2.6.1.57 | A0A0X8HUV6_9SACH | -
arm_r_0216: aspartate transaminase (arm) | 2-oxoglutarate + L-aspartate → pmet_r_0216 | cytoplasm | - | A0A0X8HUJ6_9SACH or A0A125RDX8_9SACH | -
r_0216No1: aspartate transaminase (No1) | pmet_r_0216 + 8.6266e-07 prot_A0A0X8HUJ6 → L-glutamate + oxaloacetate | cytoplasm | - | A0A0X8HUJ6_9SACH | -
arm_r_0216_REV: aspartate transaminase (reversible) (arm) | L-glutamate + oxaloacetate → pmet_r_0216_REV | cytoplasm | - | A0A0X8HUJ6_9SACH or A0A125RDX8_9SACH | -
r_0216_REVNo1: aspartate transaminase (reversible) (No1) | 4.8393e-07 prot_A0A0X8HUJ6 + pmet_r_0216_REV → 2-oxoglutarate + L-aspartate | cytoplasm | - | A0A0X8HUJ6_9SACH | -
r_0681No1: L-erythro-4-hydroxyglutamate:2-oxoglutarate aminotransferase (No1) | 2-oxoglutarate + erythro-4-hydroxy-L-glutamic acid + 8.6266e-07 prot_A0A0X8HUJ6 → 4-hydroxy-2-oxoglutarate + L-glutamate | cytoplasm | - | A0A0X8HUJ6_9SACH | -
r_0216_REVNo2: aspartate transaminase (reversible) (No2) | 4.8393e-07 prot_A0A125RDX8 + pmet_r_0216_REV → 2-oxoglutarate + L-aspartate | cytoplasm | - | A0A125RDX8_9SACH | -
r_0216No2: aspartate transaminase (No2) | pmet_r_0216 + 8.6266e-07 prot_A0A125RDX8 → L-glutamate + oxaloacetate | cytoplasm | - | A0A125RDX8_9SACH | -
r_0020No1: 2-deoxy-D-arabino-heptulosonate 7-phosphate synthetase (No1) | D-erythrose 4-phosphate [mitochondrion] + H2O [mitochondrion] + phosphoenolpyruvate [mitochondrion] + 2.3742e-05 prot_A0A109UZ91 [cytoplasm] → 7-phospho-2-dehydro-3-deoxy-D-arabino-heptonic acid [mitochondrion] + phosphate [mitochondrion] | several | - | A0A109UZ91_9SACH | -
r_0042No1: 3-deoxy-D-arabino-heptulosonate 7-phosphate synthetase (No1) | D-erythrose 4-phosphate + H2O + phosphoenolpyruvate + 2.3742e-05 prot_A0A109UZ91 → 7-phospho-2-dehydro-3-deoxy-D-arabino-heptonic acid + phosphate | cytoplasm | - | A0A109UZ91_9SACH | -
r_0040No1: 3-dehydroquinate synthase (No1) | 7-phospho-2-dehydro-3-deoxy-D-arabino-heptonic acid + 2.2222e-06 prot_A0A109UX51 → 3-dehydroquinate + phosphate | cytoplasm | - | ARO1 [A0A109UX51_9SACH] | -
r_0039No1: 3-dehydroquinate dehydratase (No1) | 3-dehydroquinate + 2.2222e-06 prot_A0A109UX51 → 3-dehydroshikimate + H2O | cytoplasm | - | ARO1 [A0A109UX51_9SACH] | -
r_0996No1: shikimate dehydrogenase (No1) | 3-dehydroshikimate + H+ + NADPH + 2.898e-06 prot_A0A109UX51 → NADP(+) + shikimate | cytoplasm | - | ARO1 [A0A109UX51_9SACH] | -
r_0939No1: prephenate dehydrogenase (NADP) (No1) | NADP(+) + prephenate + 1.0562e-05 prot_A0A120K1R0 → 3-(4-hydroxyphenyl)pyruvate + CO2 + NADPH | cytoplasm | - | A0A120K1R0_9SACH | -
r_0997No1: shikimate kinase (No1) | ATP + shikimate + 0.00018519 prot_A0A109UX51 → 3-phosphoshikimic acid + ADP + H+ | cytoplasm | - | ARO1 [A0A109UX51_9SACH] | -
r_0065No1: 3-phosphoshikimate 1-carboxyvinyltransferase (No1) | 3-phosphoshikimic acid + phosphoenolpyruvate + 8.2672e-06 prot_A0A109UX51 → 5-O-(1-carboxyvinyl)-3-phosphoshikimic acid + phosphate | cytoplasm | - | ARO1 [A0A109UX51_9SACH] | -
r_0279: chorismate synthase | 5-O-(1-carboxyvinyl)-3-phosphoshikimic acid → chorismate + phosphate | cytoplasm | 4.2.3.5 | A0A0X8HRF2_9SACH | -
r_0203: anthranilate synthase | chorismate + L-glutamine → anthranilate + H+ + L-glutamate + pyruvate | cytoplasm | 4.1.3.27 | A0A109V0J6_9SACH and A0A0X8HUA9_9SACH | -
r_0202: anthranilate phosphoribosyltransferase | anthranilate + PRPP → diphosphate + N-(5-phospho-beta-D-ribosyl)anthranilate | cytoplasm | 2.4.2.18 | A0A109UX50_9SACH | -
r_0278No1: chorismate mutase (No1) | chorismate + 7.6947e-07 prot_A0A109UWD5 → prephenate | cytoplasm | - | A0A109UWD5_9SACH | -
r_0938: prephenate dehydratase | H+ + prephenate → CO2 + H2O + keto-phenylpyruvate | cytoplasm | 4.2.1.51 | A0A120K0R3_9SACH | -
r_0217: aspartate transaminase | L-glutamate + oxaloacetate → 2-oxoglutarate + L-aspartate | mitochondrion | 2.6.1.1 | A0A125RDX8_9SACH | -
r_0682: L-erythro-4-hydroxyglutamate:2-oxoglutarate aminotransferase | 2-oxoglutarate + erythro-4-hydroxy-L-glutamic acid → 4-hydroxy-2-oxoglutarate + L-glutamate | mitochondrion | 2.6.1.1 | A0A125RDX8_9SACH | -
r_0218No1: aspartate transaminase (No1) | 2-oxoglutarate [peroxisome] + L-aspartate [peroxisome] + 8.6266e-07 prot_A0A0X8HUJ6 [cytoplasm] → L-glutamate [peroxisome] + oxaloacetate [peroxisome] | several | - | A0A0X8HUJ6_9SACH | -
r_1065No1: tyrosine transaminase (No1) | 3-(4-hydroxyphenyl)pyruvate [peroxisome] + L-glutamate [peroxisome] + 1.9841e-05 prot_A0A0X8HUJ6 [cytoplasm] → 2-oxoglutarate [peroxisome] + L-tyrosine [peroxisome] | several | - | A0A0X8HUJ6_9SACH | -
r_0683No1: L-erythro-4-hydroxyglutamate:2-oxoglutarate aminotransferase (No1) | 2-oxoglutarate [peroxisome] + erythro-4-hydroxy-L-glutamic acid [peroxisome] + 8.6266e-07 prot_A0A0X8HUJ6 [cytoplasm] → 4-hydroxy-2-oxoglutarate [peroxisome] + L-glutamate [peroxisome] | several | - | A0A0X8HUJ6_9SACH | -
r_0218_REVNo1: aspartate transaminase (reversible) (No1) | L-glutamate [peroxisome] + oxaloacetate [peroxisome] + 4.8393e-07 prot_A0A0X8HUJ6 [cytoplasm] → 2-oxoglutarate [peroxisome] + L-aspartate [peroxisome] | several | - | A0A0X8HUJ6_9SACH | -